Isopentenyl diphosphate biosynthesis via DXP pathway in Paenibacillus borealis

Class: Isoprenoid biosynthesis. Proteins placed by automatic annotation (unreviewed entries).

Sub-pathway: isopentenyl diphosphate from 1-deoxy-D-xylulose 5-phosphate
Step 1 of 6: 1-deoxy-D-xylulose-5-phosphate reductoisomerase (EC 1.1.1.267). Genes: dxr (PBOR_21300, A0A089LCF8)
  2-C-methyl-D-erythritol 4-phosphate + NADP(+) = 1-deoxy-D-xylulose 5-phosphate + NADPH + H(+) [RHEA:13717]
Step 2 of 6: 2-C-methyl-D-erythritol 4-phosphate cytidylyltransferase (EC 2.7.7.60). Genes: ispD (PBOR_32980, A0A089MXP7)
  2-C-methyl-D-erythritol 4-phosphate + CTP + H(+) = 4-CDP-2-C-methyl-D-erythritol + diphosphate [RHEA:13429]
Step 3 of 6: 4-(cytidine 5'-diphospho)-2-C-methyl-D-erythritol kinase (EC 2.7.1.148). Genes: ipk (PBOR_00175, A0A089L8U4)
  4-CDP-2-C-methyl-D-erythritol + ATP = 4-CDP-2-C-methyl-D-erythritol 2-phosphate + ADP + H(+) [RHEA:18437]
Step 4 of 6: 2-C-methyl-D-erythritol 2,4-cyclodiphosphate synthase (EC 4.6.1.12). Genes: ispF (PBOR_32975, A0A089LPN6)
  4-CDP-2-C-methyl-D-erythritol 2-phosphate = 2-C-methyl-D-erythritol 2,4-cyclic diphosphate + CMP [RHEA:23864]
Step 5 of 6: (E)-4-hydroxy-3-methylbut-2-enyl-diphosphate synthase (flavodoxin) (EC 1.17.7.3). Genes: ispG (PBOR_29065, A0A089LGA4)
  (2E)-4-hydroxy-3-methylbut-2-enyl diphosphate + oxidized [flavodoxin] + H2O + 2 H(+) = 2-C-methyl-D-erythritol 2,4-cyclic diphosphate + reduced [flavodoxin] [RHEA:43604]
Step 6 of 6: 4-hydroxy-3-methylbut-2-enyl diphosphate reductase (EC 1.17.7.4). Genes: ispH (PBOR_10680, A0A089MLE4)
  isopentenyl diphosphate + 2 oxidized [2Fe-2S]-[ferredoxin] + H2O = (2E)-4-hydroxy-3-methylbut-2-enyl diphosphate + 2 reduced [2Fe-2S]-[ferredoxin] + 2 H(+) [RHEA:24488]
  dimethylallyl diphosphate + 2 oxidized [2Fe-2S]-[ferredoxin] + H2O = (2E)-4-hydroxy-3-methylbut-2-enyl diphosphate + 2 reduced [2Fe-2S]-[ferredoxin] + 2 H(+) [RHEA:24825]
